# Teichoic acid biosynthesis - Azospira restricta
KEGG pathway ares00552
Organism: Azospira restricta (Prokaryotes > Bacteria > Betaproteobacteria > Azospira)
The steps and any description are KEGG's general ones. This genome's genes are matched to them by orthology.
Class: Metabolism > Glycan biosynthesis and metabolism

Reactions
* di-trans,poly-cis-Undecaprenyl diphosphate => di-trans,poly-cis-Undecaprenyl phosphate. di-trans,poly-cis-Undecaprenyl diphosphate + H2O <=> di-trans,poly-cis-Undecaprenyl phosphate + Orthophosphate (R05627, EC 3.6.1.27). Catalysed by undecaprenyl-diphosphatase: IWH25_03885.
* UDP-D-glucose + 1,2-Diacyl-sn-glycerol => alpha-Glc-DAG. UDP-D-glucose + 1,2-Diacyl-sn-glycerol <=> UDP + alpha-Glc-DAG (R12902, EC 2.4.1.337). Catalysed by 1,2-diacylglycerol 3-alpha-glucosyltransferase: IWH25_00105.
